Phenazine biosynthesis - Streptomyces lydicus A02
KEGG pathway sld00405
Organism: Streptomyces lydicus A02 (Prokaryotes > Bacteria > Actinomycetota > Streptomyces)
The steps and any description are KEGG's general ones. This genome's genes are matched to them by orthology.
Class: Metabolism > Biosynthesis of other secondary metabolites

Reactions:
Chorismate => 2-Amino-2-deoxyisochorismate. 2-Amino-2-deoxyisochorismate + L-Glutamate <=> Chorismate + L-Glutamine (R08956, EC 2.6.1.86). Catalysed by 2-amino-4-deoxychorismate synthase: T261_6049.
5-Methylphenazine-1-carboxylate => Pyocyanine. 5-Methylphenazine-1-carboxylate + NADH + Oxygen <=> Pyocyanine + NAD+ + CO2 + H2O (R11346, EC 1.14.13.218). Catalysed by 5-methylphenazine-1-carboxylate 1-monooxygenase: T261_1426, T261_7434.
Chorismate => Anthranilate. Chorismate + L-Glutamine <=> Anthranilate + Pyruvate + L-Glutamate (R00986, EC 4.1.3.27). Catalysed by anthranilate synthase component I: T261_6137.
Phenazine-1-carboxylate => 1-Hydroxyphenazine. Phenazine-1-carboxylate + NADH + Oxygen + H+ <=> 1-Hydroxyphenazine + NAD+ + CO2 + H2O (R11578, EC 1.14.13.218). Catalysed by 5-methylphenazine-1-carboxylate 1-monooxygenase: T261_1426, T261_7434.
